Pathway: Motor proteins - Auricularia subglabra
KEGG pathway adl04814
Organism: Auricularia subglabra (Eukaryotes > Fungi > Basidiomycetes > Agaricomycetes)
The steps and any description are KEGG's general ones. This genome's genes are matched to them by orthology.
Class: Cellular Processes > Cell motility

## Genes
  AURDEDRAFT_143883: dynein intermediate chain [K10415]
  AURDEDRAFT_141888: DLIC-domain-containing protein [K10416]
  AURDEDRAFT_68401: dynein light chain protein, type 1 [K10418]
  AURDEDRAFT_115190: hypothetical protein [K10419]
  AURDEDRAFT_87692: hypothetical protein [K04648]
  AURDEDRAFT_114053: dynactin p62 [K10426]
  AURDEDRAFT_111559: dynactin, subunit p25 [K10427]
  AURDEDRAFT_103932: hypothetical protein [K10428]
  AURDEDRAFT_113335: actin-related protein [K16575]
  AURDEDRAFT_117786: actin-like ATPase domain-containing protein [K16575]
  AURDEDRAFT_59439: actin-like ATPase domain-containing protein [K16576]
  AURDEDRAFT_116016: F-actin capping protein, alpha subunit [K10364]
  AURDEDRAFT_112645: F-actin capping protein beta subunit [K10365]
  AURDEDRAFT_54225: HOOK-domain-containing protein [K16536]
  AURDEDRAFT_112992: tubulin alpha-1B chain [K07374]
  AURDEDRAFT_112996: tubulin alpha-1A chain [K07374]
  AURDEDRAFT_114977: beta-tubulin [K07375]
  AURDEDRAFT_116534: beta-tubulin [K07375]
  AURDEDRAFT_115414: gamma tubulin [K10389]
  AURDEDRAFT_169379: tubulin gamma chain [K10389]
  AURDEDRAFT_81564: tubulin gamma chain [K10389]
  AURDEDRAFT_110802: kinesin heavy chain [K10396; EC 5.6.1.3]
  AURDEDRAFT_80877: kinesin-like protein [K10392]
  AURDEDRAFT_53816: kinesin-domain-containing protein [K10398]
  AURDEDRAFT_148028: kinesin-domain-containing protein [K10402]
  AURDEDRAFT_184644: kinesin-domain-containing protein [K11498]
  AURDEDRAFT_180177: kinesin-domain-containing protein [K10401]
  AURDEDRAFT_112291: P-loop containing nucleoside triphosphate hydrolase protein [K10393]
  AURDEDRAFT_61289: C-terminal kinesin [K10405; EC 5.6.1.4]
  AURDEDRAFT_116837: myosin-1 [K10356]
  AURDEDRAFT_111039: myosin 5 [K10357]
  AURDEDRAFT_64804: nonmuscle myosin heavy chain b [K10352]
  AURDEDRAFT_111575: calcium-binding EF-hand domain-containing protein [K12757]
  AURDEDRAFT_117217: actin 1 [K10355]
  AURDEDRAFT_154722: actin 2 [K10355]
  AURDEDRAFT_159760: actin 1 [K10355]
  AURDEDRAFT_162947: hypothetical protein [K17945]
  AURDEDRAFT_180244: hypothetical protein [K17945]
